Organism: Eragrostis curvula
Source: MapMan bin assignment (PLAZA 5.0)

Genes assigned to this bin (3):
- EJB05_10527
- EJB05_34926
- EJB05_58005

MapMan bin: Cellular respiration > oxidative phosphorylation > cytochrome c reductase complex > component QCR10
Identifier: 2.4.3.9
Parent bin: Cellular respiration > oxidative phosphorylation > cytochrome c reductase complex
